Organism: Lotus japonicus
Source: MapMan bin assignment (MapMan store resource 543)

Pachytene checkpoint protein (1):
lotjagi1g1v0197900

PP4 phosphatase complex (5):
lotjagi1g1v0022900 lotjagi3g1v0538200 lotjagi4g1v0329700 lotjagi6g1v0256800 lotjagi6g1v0257000_lc

MutL-gamma endonuclease heterodimer (2):
lotjagi2g1v0354500, lotjagi3g1v0335500

MutS-gamma Holliday junction stabilizing heterodimer (2):
lotjagi1g1v0027200, lotjagi2g1v0421600

Transverse filament protein of synaptonemal complex (1):
lotjagi1g1v0146000

SHOC1-PTD heterodimer (2):
lotjagi2g1v0144000 lotjagi3g1v0543800

Accessory E3 ubiquitin ligase (1):
lotjagi3g1v0039800

Accessory scaffold protein (1):
lotjagi1g1v0490200

Accessory protein (1):
lotjagi1g1v0728400

MapMan bin: Cell division > meiotic recombination > meiotic crossover > class I interference-sensitive crossover pathway
Identifier: 13.3.5.1
Parent bin: Cell division > meiotic recombination > meiotic crossover
Child terms with annotated genes: Cell division > meiotic recombination > meiotic crossover > class I interference-sensitive crossover pathway > pachytene checkpoint protein (PCH2/CRC1) (1); Cell division > meiotic recombination > meiotic crossover > class I interference-sensitive crossover pathway > PP4 phosphatase complex (5); Cell division > meiotic recombination > meiotic crossover > class I interference-sensitive crossover pathway > MutL-gamma endonuclease heterodimer (2); Cell division > meiotic recombination > meiotic crossover > class I interference-sensitive crossover pathway > MutS-gamma Holliday junction stabilizing heterodimer (2); Cell division > meiotic recombination > meiotic crossover > class I interference-sensitive crossover pathway > transverse filament protein of synaptonemal complex (ZYP1/ZIP1) (1); Cell division > meiotic recombination > meiotic crossover > class I interference-sensitive crossover pathway > SHOC1-PTD heterodimer (2); Cell division > meiotic recombination > meiotic crossover > class I interference-sensitive crossover pathway > accessory E3 ubiquitin ligase (HEI10/ZIP3) (1); Cell division > meiotic recombination > meiotic crossover > class I interference-sensitive crossover pathway > accessory scaffold protein (SPO22/ZIP4) (1); Cell division > meiotic recombination > meiotic crossover > class I interference-sensitive crossover pathway > accessory protein (BVF1) (1)
